L-phenylalanine biosynthesis in Pseudomonas cremoricolorata

Class: Amino-acid biosynthesis. Proteins placed by automatic annotation (unreviewed entries).

Sub-pathway: phenylpyruvate from prephenate
Step 1 of 1: prephenate dehydratase (EC 4.2.1.51); chorismate mutase (EC 5.4.99.5). Genes: LK03_11890 (A0A089WTT1)
  prephenate + H(+) = 3-phenylpyruvate + CO2 + H2O [RHEA:21648]
  chorismate = prephenate [RHEA:13897]
